Organism: Anas platyrhynchos platyrhynchos. Proteins placed by automatic annotation (unreviewed entries).

Member: phosphatidylinositol-4,5-bisphosphate 3-kinase (EC 2.7.1.153); phosphatidylinositol 3-kinase (EC 2.7.1.137). Genes: PIK3CD (U3IL41)
  a 1,2-diacyl-sn-glycero-3-phospho-(1D-myo-inositol-4,5-bisphosphate) + ATP = a 1,2-diacyl-sn-glycero-3-phospho-(1D-myo-inositol-3,4,5-trisphosphate) + ADP + H(+) [RHEA:21292]
  a 1,2-diacyl-sn-glycero-3-phospho-(1D-myo-inositol) + ATP = a 1,2-diacyl-sn-glycero-3-phospho-(1D-myo-inositol-3-phosphate) + ADP + H(+) [RHEA:12709]
  1-octadecanoyl-2-(5Z,8Z,11Z,14Z)-eicosatetraenoyl-sn-glycero-3-phospho-1D-myo-inositol 4,5-bisphosphate + ATP = 1-octadecanoyl-2-(5Z,8Z,11Z,14Z-eicosatetraenoyl)-sn-glycero-3-phospho-(1D-myo-inositol 3,4,5-triphosphate) + ADP + H(+) [RHEA:43396]
Member: phosphatidylinositol-4,5-bisphosphate 3-kinase (EC 2.7.1.153); non-specific serine/threonine protein kinase (EC 2.7.11.1); phosphatidylinositol 3-kinase (EC 2.7.1.137); phosphatidylinositol-4-phosphate 3-kinase (EC 2.7.1.154). Genes: PIK3CG (U3IGC4)
  a 1,2-diacyl-sn-glycero-3-phospho-(1D-myo-inositol-4,5-bisphosphate) + ATP = a 1,2-diacyl-sn-glycero-3-phospho-(1D-myo-inositol-3,4,5-trisphosphate) + ADP + H(+) [RHEA:21292]
  L-seryl-[protein] + ATP = O-phospho-L-seryl-[protein] + ADP + H(+) [RHEA:17989]
  a 1,2-diacyl-sn-glycero-3-phospho-(1D-myo-inositol) + ATP = a 1,2-diacyl-sn-glycero-3-phospho-(1D-myo-inositol-3-phosphate) + ADP + H(+) [RHEA:12709]
  a 1,2-diacyl-sn-glycero-3-phospho-(1D-myo-inositol 4-phosphate) + ATP = a 1,2-diacyl-sn-glycero-3-phospho-(1D-myo-inositol-3,4-bisphosphate) + ADP + H(+) [RHEA:18373]
Member: phosphatidylinositol-4,5-bisphosphate 3-kinase (EC 2.7.1.153); non-specific serine/threonine protein kinase (EC 2.7.11.1); phosphatidylinositol 3-kinase (EC 2.7.1.137). Genes: PIK3CA (U3IZT1)
  a 1,2-diacyl-sn-glycero-3-phospho-(1D-myo-inositol-4,5-bisphosphate) + ATP = a 1,2-diacyl-sn-glycero-3-phospho-(1D-myo-inositol-3,4,5-trisphosphate) + ADP + H(+) [RHEA:21292]
  L-seryl-[protein] + ATP = O-phospho-L-seryl-[protein] + ADP + H(+) [RHEA:17989]
  a 1,2-diacyl-sn-glycero-3-phospho-(1D-myo-inositol) + ATP = a 1,2-diacyl-sn-glycero-3-phospho-(1D-myo-inositol-3-phosphate) + ADP + H(+) [RHEA:12709]
  1-octadecanoyl-2-(5Z,8Z,11Z,14Z)-eicosatetraenoyl-sn-glycero-3-phospho-1D-myo-inositol 4,5-bisphosphate + ATP = 1-octadecanoyl-2-(5Z,8Z,11Z,14Z-eicosatetraenoyl)-sn-glycero-3-phospho-(1D-myo-inositol 3,4,5-triphosphate) + ADP + H(+) [RHEA:43396]
  1,2-dioctanoyl-sn-glycero-3-phospho-(1D-myo-inositol-4,5-bisphosphate) + ATP = 1,2-dioctanoyl-sn-glycero-3-phospho-(1D-myo-inositol-3,4,5-trisphosphate) + ADP + H(+) [RHEA:55632]
Member: phosphatidylinositol-4,5-bisphosphate 3-kinase (EC 2.7.1.153); non-specific serine/threonine protein kinase (EC 2.7.11.1). Genes: PIK3CB (U3I7B7)
  a 1,2-diacyl-sn-glycero-3-phospho-(1D-myo-inositol-4,5-bisphosphate) + ATP = a 1,2-diacyl-sn-glycero-3-phospho-(1D-myo-inositol-3,4,5-trisphosphate) + ADP + H(+) [RHEA:21292]
  L-seryl-[protein] + ATP = O-phospho-L-seryl-[protein] + ADP + H(+) [RHEA:17989]
  1-octadecanoyl-2-(5Z,8Z,11Z,14Z)-eicosatetraenoyl-sn-glycero-3-phospho-1D-myo-inositol 4,5-bisphosphate + ATP = 1-octadecanoyl-2-(5Z,8Z,11Z,14Z-eicosatetraenoyl)-sn-glycero-3-phospho-(1D-myo-inositol 3,4,5-triphosphate) + ADP + H(+) [RHEA:43396]

Pathway: phosphatidylinositol phosphate biosynthesis (phospholipid metabolism) in Anas platyrhynchos platyrhynchos.
